AGORA2 Fusobacterium russii ATCC 25533: Transport, periplasmatic (part 1 of 2)
Organism: Fusobacterium russii ATCC 25533
262 reactions.

1. meso-2,6-Diaminoheptanedioate diffusion extracellular to periplasm (26DAP_Mtex)
   meso-2,6-Diaminoheptanedioate [extracellular space] <=> meso-2,6-Diaminoheptanedioate [periplasm]

2. M-diaminopimelic acid ABC transport, periplasmatic (DAPabcpp)
   meso-2,6-Diaminoheptanedioate [periplasm] + ATP [cytosol] + H2O [cytosol] => meso-2,6-Diaminoheptanedioate [cytosol] + ADP [cytosol] + H+ [cytosol] + phosphate [cytosol]

3. 2-Demethylmenaquinone 8 diffusion extracellular to periplasm (2DMMQ8tex)
   2-Demethylmenaquinone 8 [extracellular space] <=> 2-Demethylmenaquinone 8 [periplasm]

4. 2-Demethylmenaquinone 8 uptake via ABC transporter, periplasmatic (2DMMQ8abcpp)
   2-Demethylmenaquinone 8 [periplasm] + ATP [cytosol] + H2O [cytosol] => 2-Demethylmenaquinone 8 [cytosol] + ADP [cytosol] + H+ [cytosol] + phosphate [cytosol]

5. 3-methyl-2-oxopentanoate diffusion extracellular to periplasm (3MOPtex)
   3-methyl-2-oxopentanoate [extracellular space] <=> 3-methyl-2-oxopentanoate [periplasm]

6. 3-Methyl-2-oxopentanoate transport via proton symport reversible, periplasmatic (3MOPt2rpp)
   3-methyl-2-oxopentanoate [periplasm] + H+ [periplasm] <=> 3-methyl-2-oxopentanoate [cytosol] + H+ [cytosol]

7. 4-Aminobenzoate diffusion extracellular to periplasm (4ABZtex)
   4-Aminobenzoate [extracellular space] <=> 4-Aminobenzoate [periplasm]

8. 4-aminobenzoic acid transport via proton symport, periplasmatic (4ABZt2pp)
   4-Aminobenzoate [periplasm] + H+ [periplasm] => 4-Aminobenzoate [cytosol] + H+ [cytosol]

9. acetoacetate diffusion extracellular to periplasm (ACACtex)
   Acetoacetate [extracellular space] <=> Acetoacetate [periplasm]

10. Acetoacetate Transport via Proton Symport, periplasmatic (ACACt2pp)
   Acetoacetate [periplasm] + H+ [periplasm] <=> Acetoacetate [cytosol] + H+ [cytosol]

11. N-acetyl-D-glucosamine diffusion extracellular to periplasm (ACGAMtex)
   N-acetyl-D-glucosamine [extracellular space] <=> N-acetyl-D-glucosamine [periplasm]

12. N-Acetyl-D-glucosamine transport via PEP:Pyr PTS, periplasmatic (ACGAptspp)
   N-acetyl-D-glucosamine [periplasm] + Phosphoenolpyruvate [cytosol] => N-acetyl-D-glucosamine 6-phosphate(2-) [cytosol] + Pyruvate [cytosol]

13. acetate diffusion extracellular to periplasm (ACtex)
   Acetate [extracellular space] <=> Acetate [periplasm]

14. acetate transporter, periplasmatic (ACtrpp)
   Acetate [periplasm] <=> Acetate [cytosol]

15. Adenosylcobalamin diffusion extracellular to periplasm (ADOCBLtex)
   Adenosylcobalamin [extracellular space] <=> Adenosylcobalamin [periplasm]

16. Adenosylcobalamin transport via ABC system, periplasmatic (ADOCBLabcpp)
   Adenosylcobalamin [periplasm] + ATP [cytosol] + H2O [cytosol] => Adenosylcobalamin [cytosol] + ADP [cytosol] + H+ [cytosol] + phosphate [cytosol]

17. L-alanyl-L-aspartate diffusion extracellular to periplasm (ALAASPtex)
   L-alanyl-L-aspartate [extracellular space] <=> L-alanyl-L-aspartate [periplasm]

18. L-alanyl-L-aspartate transport via ABC system, periplasmatic (ALAASPabcpp)
   L-alanyl-L-aspartate [periplasm] + ATP [cytosol] + H2O [cytosol] => ADP [cytosol] + L-alanyl-L-aspartate [cytosol] + H+ [cytosol] + phosphate [cytosol]

19. L-alanyl-L-glutamine diffusion extracellular to periplasm (ALAGLNtex)
   L-alanyl-L-glutamine [extracellular space] <=> L-alanyl-L-glutamine [periplasm]

20. L-alanyl-L-glutamine transport via ABC system, periplasmatic (ALAGLNabcpp)
   L-alanyl-L-glutamine [periplasm] + ATP [cytosol] + H2O [cytosol] => ADP [cytosol] + L-alanyl-L-glutamine [cytosol] + H+ [cytosol] + phosphate [cytosol]

21. L-alanyl-L-glutamate diffusion extracellular to periplasm (ALAGLUtex)
   L-alanyl-L-glutamate [extracellular space] <=> L-alanyl-L-glutamate [periplasm]

22. L-alanyl-L-glutamate transport via ABC system, periplasmatic (ALAGLUabcpp)
   L-alanyl-L-glutamate [periplasm] + ATP [cytosol] + H2O [cytosol] => ADP [cytosol] + L-alanyl-L-glutamate [cytosol] + H+ [cytosol] + phosphate [cytosol]

23. L-alanylglycine diffusion extracellular to periplasm (ALAGLYtex)
   L-alanylglycine [extracellular space] <=> L-alanylglycine [periplasm]

24. L-alanylglycine transport via ABC system, periplasmatic (ALAGLYabcpp)
   L-alanylglycine [periplasm] + ATP [cytosol] + H2O [cytosol] => ADP [cytosol] + L-alanylglycine [cytosol] + H+ [cytosol] + phosphate [cytosol]

25. L-alanyl-L-histidine diffusion extracellular to periplasm (ALAHIStex)
   L-alanyl-L-histidine [extracellular space] <=> L-alanyl-L-histidine [periplasm]

26. L-alanyl-L-histidine transport via ABC system, periplasmatic (ALAHISabcpp)
   L-alanyl-L-histidine [periplasm] + ATP [cytosol] + H2O [cytosol] => ADP [cytosol] + L-alanyl-L-histidine [cytosol] + H+ [cytosol] + phosphate [cytosol]

27. L-alanyl-L-leucine diffusion extracellular to periplasm (ALALEUtex)
   L-alanyl-L-leucine [extracellular space] <=> L-alanyl-L-leucine [periplasm]

28. L-alanyl-L-leucine transport via ABC system, periplasmatic (ALALEUabcpp)
   L-alanyl-L-leucine [periplasm] + ATP [cytosol] + H2O [cytosol] => ADP [cytosol] + L-alanyl-L-leucine [cytosol] + H+ [cytosol] + phosphate [cytosol]

29. L-alanyl-L-threonine diffusion extracellular to periplasm (ALATHRtex)
   L-alanyl-L-threonine [extracellular space] <=> L-alanyl-L-threonine [periplasm]

30. L-alanyl-L-threonine transport via ABC system, periplasmatic (ALATHRabcpp)
   L-alanyl-L-threonine [periplasm] + ATP [cytosol] + H2O [cytosol] => ADP [cytosol] + L-alanyl-L-threonine [cytosol] + H+ [cytosol] + phosphate [cytosol]

31. L-alanine diffusion extracellular to periplasm (ALA_Ltex)
   L-alanine [extracellular space] <=> L-alanine [periplasm]

32. L-Alanine Reversible Transport via Proton Symport, periplasmatic (ALAt2rpp)
   L-alanine [periplasm] + H+ [periplasm] <=> L-alanine [cytosol] + H+ [cytosol]

33. Arbutin diffusion extracellular to periplasm (ARBTtex)
   Arbutin [extracellular space] <=> Arbutin [periplasm]

34. arbutin transport via PEP:Pyr PTS, periplasmatic (ARBTptspp)
   Arbutin [periplasm] + Phosphoenolpyruvate [cytosol] => Arbutin 6-phosphate [cytosol] + Pyruvate [cytosol]

35. L-arginine diffusion extracellular to periplasm (ARG_Ltex)
   L-arginine [extracellular space] <=> L-arginine [periplasm]

36. L arginine transport in via proton symport, periplasmatic (ARGt2pp)
   L-arginine [periplasm] + H+ [periplasm] => L-arginine [cytosol] + H+ [cytosol]

37. Y+Lat2 Utilized Transport, periplasmatic (r1667pp)
   L-arginine [periplasm] + Ornithine [cytosol] <=> L-arginine [cytosol] + Ornithine [periplasm]

38. Ornithine diffusion extracellular to periplasm (ORNtex)
   Ornithine [extracellular space] <=> Ornithine [periplasm]

39. Arsenobetaine diffusion extracellular to periplasm (ARSENBtex)
   Arsenobetaine [extracellular space] <=> Arsenobetaine [periplasm]

40. arsenobetaine transport in via proton symport, periplasmatic (ARSENBt2pp)
   Arsenobetaine [periplasm] + H+ [periplasm] <=> Arsenobetaine [cytosol] + H+ [cytosol]

41. L-asparagine diffusion extracellular to periplasm (ASN_Ltex)
   L-asparagine [extracellular space] <=> L-asparagine [periplasm]

42. L-asparagine reversible transport via proton symport, periplasmatic (ASNt2rpp)
   L-asparagine [periplasm] + H+ [periplasm] <=> L-asparagine [cytosol] + H+ [cytosol]

43. (R)-3-hydroxybutyrate diffusion extracellular to periplasm (BHBtex)
   (R)-3-hydroxybutyrate [extracellular space] <=> (R)-3-hydroxybutyrate [periplasm]

44. Transport of (R)-3-hydroxybutanoate [extraorganism-cytosol](passive), periplasmatic (BHBtppp)
   (R)-3-hydroxybutyrate [periplasm] <=> (R)-3-hydroxybutyrate [cytosol]

45. butanol diffusion extracellular to periplasm (BTOHtex)
   butanol [extracellular space] <=> butanol [periplasm]

46. Butanol transport via proton symport, reversible, periplasmatic (BTOHt2rpp)
   butanol [periplasm] + H+ [periplasm] <=> butanol [cytosol] + H+ [cytosol]

47. butyrate diffusion extracellular to periplasm (BUTtex)
   Butyrate [extracellular space] <=> Butyrate [periplasm]

48. Butyrate Transport via Proton Symport, Reversible, periplasmatic (BUTt2rpp)
   Butyrate [periplasm] + H+ [periplasm] <=> Butyrate [cytosol] + H+ [cytosol]

49. calcium(2+) diffusion extracellular to periplasm (CA2tex), EC 3.6.3.8
   calcium(2+) [extracellular space] <=> calcium(2+) [periplasm]

50. Calcium transport via proton antiport, irreversible, periplasmatic (CAt4ipp)
   calcium(2+) [periplasm] + H+ [cytosol] => calcium(2+) [cytosol] + H+ [periplasm]

51. Cob(I)alamin diffusion extracellular to periplasm (CBL1tex)
   Cob(I)alamin [extracellular space] <=> Cob(I)alamin [periplasm]

52. Cob(1)alamin transport via ABC system, periplasmatic (CBL1abcpp), EC 3.6.3.33
   ATP [cytosol] + Cob(I)alamin [periplasm] + H2O [cytosol] => ADP [cytosol] + Cob(I)alamin [cytosol] + H+ [cytosol] + phosphate [cytosol]

53. Cob(II)alamin diffusion extracellular to periplasm (CBL2tex)
   Cob(II)alamin [extracellular space] <=> Cob(II)alamin [periplasm]

54. Cob(II)alamin transport via ABC system, periplasmatic (CBL2abcpp)
   ATP [cytosol] + Cob(II)alamin [periplasm] + H2O [cytosol] => ADP [cytosol] + Cob(II)alamin [cytosol] + H+ [cytosol] + phosphate [cytosol]

55. cadmium transport out via ABC system, periplasmatic (CD2abc1pp)
   ATP [cytosol] + Cadmium [cytosol] + H2O [cytosol] => ADP [cytosol] + Cadmium [periplasm] + H+ [cytosol] + phosphate [cytosol]

56. Cadmium diffusion extracellular to periplasm (CD2tex)
   Cadmium [extracellular space] <=> Cadmium [periplasm]

57. L-cysteinylglycine diffusion extracellular to periplasm (CGLYtex)
   L-cysteinylglycine [extracellular space] <=> L-cysteinylglycine [periplasm]

58. L-cysteinylglycine transport via ABC system, periplasmatic (CGLYabcpp)
   ATP [cytosol] + L-cysteinylglycine [periplasm] + H2O [cytosol] => ADP [cytosol] + L-cysteinylglycine [cytosol] + H+ [cytosol] + phosphate [cytosol]

59. Methanethiol diffusion extracellular to periplasm (CH4Stex)
   Methanethiol [extracellular space] <=> Methanethiol [periplasm]

60. methanethiol diffusion, periplasmatic (CH4Stpp)
   Methanethiol [cytosol] <=> Methanethiol [periplasm]

61. Citrate diffusion extracellular to periplasm (CITtex)
   Citrate [extracellular space] <=> Citrate [periplasm]

62. iron (III) dicitrate transport via ABC system, periplasmatic (FEDCabcpp)
   ATP [cytosol] + 2 Citrate [periplasm] + Fe3+ [periplasm] + H2O [cytosol] => ADP [cytosol] + 2 Citrate [cytosol] + Fe3+ [cytosol] + H+ [cytosol] + phosphate [cytosol]

63. Chloride diffusion extracellular to periplasm (CLtex)
   Chloride [extracellular space] <=> Chloride [periplasm]

64. Major Facilitator(MFS) TCDB:2.A.1.14.6, periplasmatic (r2137pp)
   Chloride [periplasm] <=> Chloride [cytosol]

65. carbon dioxide diffusion extracellular to periplasm (CO2tex)
   CO2 [extracellular space] <=> CO2 [periplasm]

66. CO2 Transporter via Diffusion, periplasmatic (CO2tpp)
   CO2 [periplasm] <=> CO2 [cytosol]

67. Co2+ diffusion extracellular to periplasm (COBALT2tex)
   Co2+ [extracellular space] <=> Co2+ [periplasm]

68. cobalt transport in/out via permease (no H+), periplasmatic (COBALTt5pp)
   Co2+ [cytosol] <=> Co2+ [periplasm]

69. chromate transport out via proton antiport, periplasmatic (CRO4t3pp)
   chromate [cytosol] + H+ [periplasm] <=> chromate [periplasm] + H+ [cytosol]

70. chromate diffusion extracellular to periplasm (CRO4tex)
   chromate [extracellular space] <=> chromate [periplasm]

71. Cu2+ diffusion extracellular to periplasm (CU2tex)
   Cu2+ [extracellular space] <=> Cu2+ [periplasm]

72. Copper transport via ABC system, periplasmatic (Cuabcpp)
   ATP [cytosol] + Cu2+ [periplasm] + H2O [cytosol] => ADP [cytosol] + Cu2+ [cytosol] + H+ [cytosol] + phosphate [cytosol]

73. Copper export via ATPase, periplasmatic (Cut1pp)
   ATP [cytosol] + Cu2+ [cytosol] + H2O [cytosol] => ADP [cytosol] + Cu2+ [periplasm] + H+ [cytosol] + phosphate [cytosol]

74. Cytidine diffusion extracellular to periplasm (CYTDtex)
   Cytidine [extracellular space] <=> Cytidine [periplasm]

75. Cytidine Transport in via Proton Symport, Reversible, periplasmatic (CYTDt2rpp)
   Cytidine [periplasm] + H+ [periplasm] <=> Cytidine [cytosol] + H+ [cytosol]

76. 2-deoxy-D-ribose diffusion extracellular to periplasm (DRIBtex)
   2-deoxy-D-ribose [extracellular space] <=> 2-deoxy-D-ribose [periplasm]

77. Deoxyribose transport via ABC system, periplasmatic (DRIBabcpp)
   ATP [cytosol] + 2-deoxy-D-ribose [periplasm] + H2O [cytosol] => ADP [cytosol] + 2-deoxy-D-ribose [cytosol] + H+ [cytosol] + phosphate [cytosol]

78. Fe2+ diffusion extracellular to periplasm (FE2tex)
   Fe2+ [extracellular space] <=> Fe2+ [periplasm]

79. iron (II) transport via ABC system, periplasmatic (FE2abcpp)
   ATP [cytosol] + Fe2+ [periplasm] + H2O [cytosol] => ADP [cytosol] + Fe2+ [cytosol] + H+ [cytosol] + phosphate [cytosol]

80. Fe3+ diffusion extracellular to periplasm (FE3tex)
   Fe3+ [extracellular space] <=> Fe3+ [periplasm]

81. iron (III) transport via ABC system, periplasmatic (FE3abcpp), EC 3.6.3.30
   ATP [cytosol] + Fe3+ [periplasm] + H2O [cytosol] => ADP [cytosol] + Fe3+ [cytosol] + H+ [cytosol] + phosphate [cytosol]

82. Formate diffusion extracellular to periplasm (FORtex)
   Formate [extracellular space] <=> Formate [periplasm]

83. formate transport via diffusion, periplasmatic (FORtpp)
   Formate [periplasm] <=> Formate [cytosol]

84. D-Fructose diffusion extracellular to periplasm (FRUtex)
   D-Fructose [extracellular space] <=> D-Fructose [periplasm]

85. D-fructose transport via PEP:Pyr PTS, periplasmatic (FRUptspp)
   D-Fructose [periplasm] + Phosphoenolpyruvate [cytosol] => D-Fructose 1-phosphate [cytosol] + Pyruvate [cytosol]

86. Fumarate diffusion extracellular to periplasm (FUMtex)
   Fumarate [extracellular space] <=> Fumarate [periplasm]

87. fumarate reversible transport via symport, periplasmatic (FUMt2rpp)
   Fumarate [periplasm] + H+ [periplasm] <=> Fumarate [cytosol] + H+ [cytosol]

88. galactitol diffusion extracellular to periplasm (GALTtex)
   galactitol [extracellular space] <=> galactitol [periplasm]

89. Galactitol transport via PEP:Pyr PTS, periplasmatic (GALTptspp)
   galactitol [periplasm] + Phosphoenolpyruvate [cytosol] => Galactitol 1-phosphate [cytosol] + Pyruvate [cytosol]

90. D-Galactose diffusion extracellular to periplasm (GALtex)
   D-Galactose [extracellular space] <=> D-Galactose [periplasm]

91. D-galactose transport via ABC system, periplasmatic (GALabcpp), EC 3.6.3.17
   ATP [cytosol] + D-Galactose [periplasm] + H2O [cytosol] => ADP [cytosol] + D-Galactose [cytosol] + H+ [cytosol] + phosphate [cytosol]

92. D-Glucosamine diffusion extracellular to periplasm (GAMtex)
   D-Glucosamine [extracellular space] <=> D-Glucosamine [periplasm]

93. D-glucosamine transport via PEP:Pyr PTS, periplasmatic (GAMptspp)
   D-Glucosamine [periplasm] + Phosphoenolpyruvate [cytosol] => D-Glucosamine 6-phosphate [cytosol] + Pyruvate [cytosol]

94. glycolaldehyde diffusion extracellular to periplasm (GCALDtex)
   glycolaldehyde [extracellular space] <=> glycolaldehyde [periplasm]

95. Glycoaldehydye reversible transport, periplasmatic (GCALDtpp)
   glycolaldehyde [periplasm] <=> glycolaldehyde [cytosol]

96. D-glucose diffusion extracellular to periplasm (GLC_Dtex)
   D-glucose [extracellular space] <=> D-glucose [periplasm]

97. D-glucose transport via PEP:Pyr PTS, periplasmatic (GLCptspp)
   D-glucose [periplasm] + Phosphoenolpyruvate [cytosol] => D-Glucose 6-phosphate [cytosol] + Pyruvate [cytosol]

98. L-glutamine diffusion extracellular to periplasm (GLN_Ltex)
   L-glutamine [extracellular space] <=> L-glutamine [periplasm]

99. Transport of L-Glutamine  via Sodium Symport, Reversible, periplasmatic (GLNt4pp)
   L-glutamine [periplasm] + Sodium [periplasm] => L-glutamine [cytosol] + Sodium [cytosol]

100. Glutarate diffusion extracellular to periplasm (GLUTARtex)
   Glutarate [extracellular space] <=> Glutarate [periplasm]

101. Glutarate transport via proton symport, reversible, periplasmatic (GLUTARt2rpp)
   Glutarate [periplasm] + H+ [periplasm] <=> Glutarate [cytosol] + H+ [cytosol]

102. L-glutamate diffusion extracellular to periplasm (GLU_Ltex)
   L-glutamate [extracellular space] <=> L-glutamate [periplasm]

103. L-glutamate transport via proton symport, reversible, periplasmatic (GLUt2rpp)
   L-glutamate [periplasm] + H+ [periplasm] <=> L-glutamate [cytosol] + H+ [cytosol]

104. Major Facilitator (Mfs) Tcdb:2.A.18.6.3, periplasmatic (r1144pp)
   L-glutamate [periplasm] + Sodium [periplasm] => L-glutamate [cytosol] + Sodium [cytosol]

105. Glycyl-L-asparagine diffusion extracellular to periplasm (GLYASNtex)
   Glycyl-L-asparagine [extracellular space] <=> Glycyl-L-asparagine [periplasm]

106. Glycyl-L-asparagine transport via ABC system, periplasmatic (GLYASNabcpp)
   ATP [cytosol] + Glycyl-L-asparagine [periplasm] + H2O [cytosol] => ADP [cytosol] + Glycyl-L-asparagine [cytosol] + H+ [cytosol] + phosphate [cytosol]

107. Glycyl-L-aspartate diffusion extracellular to periplasm (GLYASPtex)
   Glycyl-L-aspartate [extracellular space] <=> Glycyl-L-aspartate [periplasm]

108. Glycyl-L-aspartate transport via ABC system, periplasmatic (GLYASPabcpp)
   ATP [cytosol] + Glycyl-L-aspartate [periplasm] + H2O [cytosol] => ADP [cytosol] + Glycyl-L-aspartate [cytosol] + H+ [cytosol] + phosphate [cytosol]

109. glycine betaine diffusion extracellular to periplasm (GLYBtex)
   glycine betaine [extracellular space] <=> glycine betaine [periplasm]

110. Glycine betaine transport via ABC system, periplasmatic (GLYBabcpp)
   ATP [cytosol] + glycine betaine [periplasm] + H2O [cytosol] => ADP [cytosol] + glycine betaine [cytosol] + H+ [cytosol] + phosphate [cytosol]

111. Glycine betaine transport via proton symport, reversible, periplasmatic (GLYBt2rpp)
   glycine betaine [periplasm] + H+ [periplasm] <=> glycine betaine [cytosol] + H+ [cytosol]

112. Gly-Cys diffusion extracellular to periplasm (GLYCYStex)
   Gly-Cys [extracellular space] <=> Gly-Cys [periplasm]

113. Gly-Cys ABC transporter, periplasmatic (GLYCYSabcpp)
   ATP [cytosol] + Gly-Cys [periplasm] + H2O [cytosol] => ADP [cytosol] + Gly-Cys [cytosol] + H+ [cytosol] + phosphate [cytosol]

114. Glycerol diffusion extracellular to periplasm (GLYCtex)
   Glycerol [extracellular space] <=> Glycerol [periplasm]

115. Glycerol Transport via Channel, periplasmatic (GLYCtpp)
   Glycerol [cytosol] <=> Glycerol [periplasm]

116. Glycyl-L-glutamine diffusion extracellular to periplasm (GLYGLNtex)
   Glycyl-L-glutamine [extracellular space] <=> Glycyl-L-glutamine [periplasm]

117. Glycyl-L-glutamine transport via ABC system, periplasmatic (GLYGLNabcpp)
   ATP [cytosol] + Glycyl-L-glutamine [periplasm] + H2O [cytosol] => ADP [cytosol] + Glycyl-L-glutamine [cytosol] + H+ [cytosol] + phosphate [cytosol]

118. Glycyl-L-glutamate diffusion extracellular to periplasm (GLYGLUtex)
   Glycyl-L-glutamate [extracellular space] <=> Glycyl-L-glutamate [periplasm]

119. Glycyl-L-glutamate transport via ABC system, periplasmatic (GLYGLUabcpp)
   ATP [cytosol] + Glycyl-L-glutamate [periplasm] + H2O [cytosol] => ADP [cytosol] + Glycyl-L-glutamate [cytosol] + H+ [cytosol] + phosphate [cytosol]

120. Glycylleucine diffusion extracellular to periplasm (GLYLEUtex)
   Glycylleucine [extracellular space] <=> Glycylleucine [periplasm]

121. Transport of Glycylleucine by the Apical Pept1 Amino Acid Transporters, periplasmatic (GLYLEUPEPT1tcpp)
   Glycylleucine [periplasm] + H+ [periplasm] => Glycylleucine [cytosol] + H+ [cytosol]

122. Glycyl-L-methionine diffusion extracellular to periplasm (GLYMETtex)
   Glycyl-L-methionine [extracellular space] <=> Glycyl-L-methionine [periplasm]

123. Glycyl-L-methionine transport via ABC system, periplasmatic (GLYMETabcpp)
   ATP [cytosol] + Glycyl-L-methionine [periplasm] + H2O [cytosol] => ADP [cytosol] + Glycyl-L-methionine [cytosol] + H+ [cytosol] + phosphate [cytosol]

124. Glycylphenylalanine diffusion extracellular to periplasm (GLYPHEtex)
   Glycylphenylalanine [extracellular space] <=> Glycylphenylalanine [periplasm]

125. Glycyl-L-phenylalanine transport via ABC system, periplasmatic (GLYPHEabcpp)
   ATP [cytosol] + Glycylphenylalanine [periplasm] + H2O [cytosol] => ADP [cytosol] + Glycylphenylalanine [cytosol] + H+ [cytosol] + phosphate [cytosol]

126. Glycylproline diffusion extracellular to periplasm (GLYPROtex)
   Glycylproline [extracellular space] <=> Glycylproline [periplasm]

127. Glycyl-L-proline transport via ABC system, periplasmatic (GLYPROabcpp)
   ATP [cytosol] + Glycylproline [periplasm] + H2O [cytosol] => ADP [cytosol] + Glycylproline [cytosol] + H+ [cytosol] + phosphate [cytosol]